MapMan bin: RNA processing > pre-mRNA splicing > spliceosome assembly and disassembly > RNA helicase activities > RNA helicase (Brr2)
Species: Citrus clementina
Database: MapMan bin assignment (PLAZA 5.0)
Identifier: 16.2.7.1.4
Parent bin: RNA processing > pre-mRNA splicing > spliceosome assembly and disassembly > RNA helicase activities

Genes assigned to this bin (3):
- Ciclev10004124m.g
- Ciclev10010890m.g
- LOC18049027 (DExH-box ATP-dependent RNA helicase DExH14)
